Organism: Candidatus Syntrophocurvum alkaliphilum. Proteins placed by automatic annotation (unreviewed entries).

Member: UDP-N-acetylglucosamine diphosphorylase (EC 2.7.7.23); glucosamine-1-phosphate N-acetyltransferase (EC 2.3.1.157). Genes: glmU (SYNTR_1948, A0A6I6DDE5)
  N-acetyl-alpha-D-glucosamine 1-phosphate + UTP + H(+) = UDP-N-acetyl-alpha-D-glucosamine + diphosphate [RHEA:13509]
  alpha-D-glucosamine 1-phosphate + acetyl-CoA = N-acetyl-alpha-D-glucosamine 1-phosphate + CoA + H(+) [RHEA:13725]

Pathway: LPS lipid A biosynthesis (bacterial outer membrane biogenesis) in Candidatus Syntrophocurvum alkaliphilum.
